N(7)-methylguanine-tRNA biosynthesis in Oryza punctata

Class: tRNA modification. Proteins placed by automatic annotation (unreviewed entries).

Member: tRNA (guanine(46)-N(7))-methyltransferase (EC 2.1.1.33). Genes: OPUNC06G08440 (A0A0E0L9S8)
  guanosine(46) in tRNA + S-adenosyl-L-methionine = N(7)-methylguanosine(46) in tRNA + S-adenosyl-L-homocysteine [RHEA:42708]
Other members. Genes: OPUNC03G31100 (A0A0E0KIY6)
